Organism: Rhodobium orientis. Proteins placed by automatic annotation (unreviewed entries).

Sub-pathway: sn-glycerol 3-phosphate from glycerol
Step 1 of 1: glycerol kinase (EC 2.7.1.30). Genes: glpK (CH339_06430, A0A327JSW4)
  glycerol + ATP = sn-glycerol 3-phosphate + ADP + H(+) [RHEA:21644]

Pathway: glycerol degradation via glycerol kinase pathway (polyol metabolism) in Rhodobium orientis.
